Lipopolysaccharide biosynthesis in Pollutimonas bauzanensis

Class: Bacterial outer membrane biogenesis. Proteins placed by automatic annotation (unreviewed entries).

Member: 3-deoxy-8-phosphooctulonate synthase (EC 2.5.1.55). Genes: kdsA (SAMN04488135_104344, A0A1M5VDV1)
  D-arabinose 5-phosphate + phosphoenolpyruvate + H2O = 3-deoxy-alpha-D-manno-2-octulosonate-8-phosphate + phosphate [RHEA:14053]
